CMP-3-deoxy-D-manno-octulosonate biosynthesis in Pandoraea anapnoica

Class: Nucleotide-sugar biosynthesis. Proteins placed by automatic annotation (unreviewed entries).

Sub-pathway: CMP-3-deoxy-D-manno-octulosonate from 3-deoxy-D-manno-octulosonate and CTP
Step 1 of 1: 3-deoxy-manno-octulosonate cytidylyltransferase (EC 2.7.7.38). Genes: kdsB (PAN31117_01619, A0A5E4ZTZ6)
  3-deoxy-alpha-D-manno-oct-2-ulosonate + CTP = CMP-3-deoxy-beta-D-manno-octulosonate + diphosphate [RHEA:23448]
